# Photosynthesis > calvin cycle > ribulose-1,5-bisphosphat carboxylase/oxygenase (RuBisCo) activity > RuBisCo assembly > assembly factor (RAF2)

Organism: Petunia axillaris
Source: MapMan bin assignment (PLAZA 5.0)

Genes assigned to this bin (1):
- Peaxi162Scf00073g01923

Identifier: 1.2.1.2.6
Parent bin: Photosynthesis > calvin cycle > ribulose-1,5-bisphosphat carboxylase/oxygenase (RuBisCo) activity > RuBisCo assembly
